Biotin biosynthesis in Vibrio marinisediminis

Class: Cofactor biosynthesis. Proteins placed by automatic annotation (unreviewed entries).

Sub-pathway: 7,8-diaminononanoate from 8-amino-7-oxononanoate (SAM route)
Step 1 of 1: adenosylmethionine--8-amino-7-oxononanoate transaminase (EC 2.6.1.62). Genes: bioA (H2O73_09420, A0A7W2ITY8)
  (8S)-8-amino-7-oxononanoate + S-adenosyl-L-methionine = S-adenosyl-4-methylsulfanyl-2-oxobutanoate + (7R,8S)-7,8-diammoniononanoate [RHEA:16861]

Sub-pathway: biotin from 7,8-diaminononanoate
Step 1 of 2: dethiobiotin synthase (EC 6.3.3.3). Genes: bioD (H2O73_09440, A0A7W2FQS9)
  (7R,8S)-7,8-diammoniononanoate + CO2 + ATP = (4R,5S)-dethiobiotin + ADP + phosphate + 3 H(+) [RHEA:15805]
Step 2 of 2: biotin synthase (EC 2.8.1.6). Genes: bioB (H2O73_09425, A0A7W2ITT9)
  (4R,5S)-dethiobiotin + (sulfur carrier)-SH + 2 reduced [2Fe-2S]-[ferredoxin] + 2 S-adenosyl-L-methionine = (sulfur carrier)-H + biotin + 2 5'-deoxyadenosine + 2 L-methionine + 2 oxidized [2Fe-2S]-[ferredoxin] [RHEA:22060]

Not placed at a step:
Member: malonyl-[acyl-carrier protein] O-methyltransferase (EC 2.1.1.197). Genes: bioC (H2O73_09435, A0A7W2ITK0)
  malonyl-[ACP] + S-adenosyl-L-methionine = malonyl-[ACP] methyl ester + S-adenosyl-L-homocysteine [RHEA:17105]
Member: 8-amino-7-oxononanoate synthase (EC 2.3.1.47). Genes: bioF (H2O73_09430, A0A7W2ITP8)
  6-carboxyhexanoyl-[ACP] + L-alanine + H(+) = (8S)-8-amino-7-oxononanoate + holo-[ACP] + CO2 [RHEA:42288]
Member: pimeloyl-[acyl-carrier protein] methyl ester esterase (EC 3.1.1.85). Genes: bioH (H2O73_10935, A0A7W2ITT2)
  6-carboxyhexanoyl-[ACP] methyl ester + H2O = 6-carboxyhexanoyl-[ACP] + methanol + H(+) [RHEA:42700]
